Organism: Corynebacterium canis. Proteins placed by automatic annotation (unreviewed entries).

Sub-pathway: UDP-N-acetyl-alpha-D-glucosamine from N-acetyl-alpha-D-glucosamine 1-phosphate
Step 1 of 1: UDP-N-acetylglucosamine diphosphorylase (EC 2.7.7.23); glucosamine-1-phosphate N-acetyltransferase (EC 2.3.1.157). Genes: glmU (FRX94_09420, A0A5C5UF13)
  N-acetyl-alpha-D-glucosamine 1-phosphate + UTP + H(+) = UDP-N-acetyl-alpha-D-glucosamine + diphosphate [RHEA:13509]
  alpha-D-glucosamine 1-phosphate + acetyl-CoA = N-acetyl-alpha-D-glucosamine 1-phosphate + CoA + H(+) [RHEA:13725]

Pathway: UDP-N-acetyl-alpha-D-glucosamine biosynthesis (nucleotide-sugar biosynthesis) in Corynebacterium canis.
